One subsystem of EMBL GEMs Rhizobium rhizogenes NBRC 13257, a genome-scale metabolic model of Rhizobium rhizogenes NBRC 13257: 17 reactions and 13 genes.
The model file names no subsystems; reactions are grouped by the subsystem or pathway that their identifiers have in BiGG, VMH, KEGG or MetaCyc, so a group may be only a fragment of its pathway.

- Acetyl-CoA + H2O + 2,3,4,5-Tetrahydrodipicolinate => CoA + N Acetyl L 2 amino 6 oxopimelate in the cytosol. Tetrahydrodipicolinate acetyltransferase (EC 2.3.1.-, 2.3.1.89), encoded by WP_042470664.1.
- L-Glutamate + N Acetyl L 2 amino 6 oxopimelate => 2-Oxoglutarate + N6 Acetyl LL 2 6 diaminopimelate in the cytosol. Acetyl L L diaminopimelate aminotransferase, encoded by WP_007695657.1.
- H2O + N6 Acetyl LL 2 6 diaminopimelate <=> LL-2,6-Diaminoheptanedioate + Acetate in the cytosol. N6 acetyl LL 2 6 diaminoheptanedioate amidohydrolase, encoded by WP_015917940.1.
- 2-Oxoglutarate + L Ornithine => L-Glutamate + L-Glutamate 5-semialdehyde in the cytosol. Ornithine transaminase (EC 2.6.1.13), encoded by WP_042471690.1.
- L-Glutamate + 3-(Imidazol-4-yl)-2-oxopropyl phosphate => 2-Oxoglutarate + H+ + L-Histidinol phosphate in the cytosol. Histidinol phosphate transaminase (EC 2.6.1.9), encoded by WP_012652583.1.
- L-Arginine + H2O => Urea + L Ornithine in the cytosol. Arginase (EC 3.5.3.1), encoded by WP_042471694.1.
- Carbamoyl phosphate + L Ornithine <=> L-Citrulline + H+ + Phosphate in the cytosol. Ornithine carbamoyltransferase (EC 2.1.3.3), encoded by WP_007695576.1.
- (R)-2,3-Dihydroxy-3-methylpentanoate => H2O + R 2 Oxo 3 methylpentanoate in the cytosol. Dihydroxy acid dehydratase  2 3 dihydroxy 3 methylpentanoate, encoded by WP_007689731.1.
- H2O + L-Isoleucine + NAD+ <=> H+ + NADH + Ammonium + R 2 Oxo 3 methylpentanoate in the cytosol. Isoleucine dehydrogenase (EC 1.4.1.20, 1.4.1.9), no gene assigned.
- Reduced glutathione + H2O <=> Cys-Gly + L-Glutamate in the extracellular space. Gamma glutamyltransferase (EC 3.4.19, 3.4.19.13), encoded by WP_034522428.1.
- D-erythro-1-(Imidazol-4-yl)glycerol 3-phosphate + H+ => H2O + 3-(Imidazol-4-yl)-2-oxopropyl phosphate in the cytosol. Imidazoleglycerol phosphate dehydratase (EC 4.2.1.19), encoded by WP_007698539.1.
- H+ + H2O + 1-(5-Phosphoribosyl)-AMP => 1-(5-Phosphoribosyl)-5-[(5-phosphoribosylamino)methylideneamino]imidazole-4-carboxamide in the cytosol. Phosphoribosyl AMP cyclohydrolase (EC 3.5.4.19), encoded by WP_007698556.1.
- H2O + S-Ribosyl-L-homocysteine => L-Homocysteine + D-Ribose in the cytosol. 5 deoxyribos 5 ylhomocysteinase (EC 4.4.1.21), no gene assigned.
- L-Cysteate => CO2 + Taurine in the cytosol. Sulfinoalanine decarboxylase (EC 4.1.1.15, 4.1.1.29), no gene assigned.
- L-Cysteine + H2O => H+ + Hydrogen sulfide + Ammonium + Pyruvate in the cytosol. Tryptophanase  L cysteine (EC 4.4.1.1, 4.4.1.28, 4.4.1.8), encoded by WP_042472813.1.
- Reduced thioredoxin + L methionine R oxide => H2O + L-Methionine + Oxidized thioredoxin in the cytosol. L methionine R oxide reductase  trdrd, encoded by WP_042470077.1.
- Hydrogen peroxide + L-Methionine => H2O + L methionine R oxide in the cytosol. L methionine R oxide  H2O2, encoded by WP_042470077.1.

Genes: WP_015917940.1, WP_042470664.1, WP_007695657.1, WP_042471694.1, WP_007689731.1, WP_034522428.1, WP_012652583.1, WP_007698539.1, WP_042470077.1, WP_007695576.1, WP_042471690.1, WP_007698556.1, WP_042472813.1

Subsystem: Amino acids and related molecules